Organism: Asparagus officinalis
Source: MapMan bin assignment (PLAZA 5.0)

Genes assigned to this bin (7):
evm.TU.AsparagusV1_01.1761.V1.1, evm.TU.AsparagusV1_01.1762.V1.1, evm.TU.AsparagusV1_05.2001.V1.1, evm.TU.AsparagusV1_06.1648.V1.1, evm.TU.AsparagusV1_08.1831.V1.1, evm.TU.AsparagusV1_08.1832.V1.1, evm.TU.AsparagusV1_Unassigned.961.V1.1

MapMan bin: Chromatin organisation > post-translational histone modification > histone lysine methylation > JmjC group histone demethylase activities > histone demethylase (KDM3)
Identifier: 12.3.3.8.1
Parent bin: Chromatin organisation > post-translational histone modification > histone lysine methylation > JmjC group histone demethylase activities
